Organism: Podilymbus podiceps. Proteins placed by automatic annotation (unreviewed entries).

Sub-pathway: CTP from cytidine
Step 1 of 3: uridine/cytidine kinase (EC 2.7.1.48). Genes: Uckl1 (PODPOD_R02137, A0A7L0T985)
  uridine + ATP = UMP + ADP + H(+) [RHEA:16825]
  cytidine + ATP = CMP + ADP + H(+) [RHEA:24674]
Step 1 of 3: uridine/cytidine kinase (EC 2.7.1.48). Genes: Uck1 (PODPOD_R01951, A0A7L0SPP3), Uck2 (PODPOD_R08541, A0A7L0TB55)
  cytidine + ATP = CMP + ADP + H(+) [RHEA:24674]
  uridine + ATP = UMP + ADP + H(+) [RHEA:16825]

Pathway: CTP biosynthesis via salvage pathway (pyrimidine metabolism) in Podilymbus podiceps.
